Ectoine biosynthesis in Agromyces cerinus subsp. cerinus

Class: Amine and polyamine biosynthesis. Proteins placed by automatic annotation (unreviewed entries).

Sub-pathway: L-ectoine from L-aspartate 4-semialdehyde
Step 1 of 3: diaminobutyrate--2-oxoglutarate transaminase (EC 2.6.1.76). Genes: SAMN05443544_3772 (A0A1N6I792)
  L-2,4-diaminobutanoate + 2-oxoglutarate = L-aspartate 4-semialdehyde + L-glutamate [RHEA:11160]
